L-asparagine degradation I

Organism: Panicum virgatum
Source: SwitchgrassCyc enzyme list, placed on PMN pathways by enzyme name (computationally predicted pathway/genome database)

Reaction steps:
1. L-asparagine + H2O => L-aspartate + ammonium (EC 3.5.1.38, 3.5.1.1; ASPARAGHYD-RXN; location: periplasm (sensu Gram-negative Bacteria), cytosol)
   enzyme: L-asparaginase, encoded by Pavir.7KG277500, Pavir.7NG272500
   enzyme: asparaginase, encoded by Pavir.7KG371600, Pavir.7KG423200, Pavir.1NG031200, Pavir.1NG031300, Pavir.9KG111400, Pavir.9KG111420, Pavir.1KG395705, Pavir.1KG396500, Pavir.1KG396800, Pavir.1KG396405, Pavir.1KG395710, Pavir.1KG396600, Pavir.7NG444800, Pavir.7NG382700, Pavir.9NG216446

Genes (17): Pavir.7KG277500, Pavir.7KG371600, Pavir.7KG423200, Pavir.1NG031200, Pavir.1NG031300, Pavir.9KG111400, Pavir.9KG111420, Pavir.1KG395705, Pavir.1KG396500, Pavir.1KG396800, Pavir.1KG396405, Pavir.1KG395710, Pavir.1KG396600, Pavir.7NG444800, Pavir.7NG382700, Pavir.7NG272500, Pavir.9NG216446

Identifier: ASPARAGINE-DEG1-PWY
Pathway class: L-asparagine Degradation
Evidence in the reference record: experimental

Summary (from the reference record of this pathway):
Asparagine is the first amino acid discovered in plants. It is the major nitrogen transport and storage compound. In plants, asparagine is further metabolized in two routes, via asparaginase (see asparagine degradation I) or asparagine aminotransferase (see asparagine degradation II). Studies in pea suggested that the predominant route differs in different tissues. The asparaginase pathway predominates in seeds, whereas the aminotransferase pathway predominates in leaves. In the asparaginase pathway, as depicted here, asparagine is deaminated to release aspartate and ammonia. The liberated ammonia is reassimilated and utilized in synthesis of all nitrogen-containing-compounds of the cell and in particular the amino acids. In plants, there is no evidence that the other product aspartate is further metabolized to phosphoenolpyruvate as depicted in the MetaCyc human pathway (asparagine degradation I).
